Organism: Stutzerimonas zhaodongensis. Proteins placed by automatic annotation (unreviewed entries).

Member: starch synthase (EC 2.4.1.21). Genes: glgA (EA797_14590, A0A3M2HHH4)
  [(1->4)-alpha-D-glucosyl](n) + ADP-alpha-D-glucose = [(1->4)-alpha-D-glucosyl](n+1) + ADP + H(+) [RHEA:18189]
Other members. Genes: glgB (EA797_14520, A0A3M2HJJ3)

Pathway: glycogen biosynthesis (glycan biosynthesis) in Stutzerimonas zhaodongensis.
